Tryptophan metabolism in Candidatus Lachnocurva vaginae
Subsystem of 699240.12 (emmamglass/PATHGENN), a genome-scale metabolic model of Candidatus Lachnocurva vaginae. It holds 4 reactions and 3 genes.
The model file names no subsystems; reactions are grouped by the subsystem or pathway that their identifiers have in BiGG, VMH, KEGG or MetaCyc, so a group may be only a fragment of its pathway.
Gene identifiers with a prefix, such as dto:TOL2_C19160, appear to be sequence matches in KEGG and can belong to other species.

1. Acetyl-CoA:aralkylamine N-acetyltransferase (rxn02084_c), EC 2.3.1.87
   Acetyl-CoA + Serotonin → N-Acetylserotonin + CoA + H+  (cytosol)
   Genes: dto:TOL2_C19160

2. Indole Acetamide Hydrolase (rxn38702_c), EC 3.5.1.4
   Indole-3-acetamide + H2O → Indoleacetate + NH3  (cytosol)
   Genes: lagg:B0E33_10030

3. Indole-3-acetaldehyde:NAD+ oxidoreductase (rxn31901_c), EC 1.2.1.3
   Indoleacetaldehyde + H2O + NAD ⇌ NADH + 2 H+ + Indoleacetate  (cytosol)
   Genes: cbac:JI75_06690

4. 5-Hydroxyindoleacetaldehyde:NAD+ oxidoreductase (rxn33432_c), EC 1.2.1.3
   5-Hydroxyindoleacetaldehyde + H2O + NAD ⇌ 5-Hydroxyindoleacetate + NADH + 2 H+  (cytosol)
   Genes: cbac:JI75_06690

Genes: dto:TOL2_C19160, lagg:B0E33_10030, cbac:JI75_06690